Citrate cycle (TCA cycle) in unclassified Bacteroidales (metagenomic species pangenome msp_1989)
Subsystem of Gut microbiome atlas model msp_1989, a genome-scale metabolic model of unclassified Bacteroidales (metagenomic species pangenome msp_1989). It holds 5 reactions.
The model file names no subsystems; reactions are grouped by the subsystem or pathway that their identifiers have in BiGG, VMH, KEGG or MetaCyc, so a group may be only a fragment of its pathway.

1. (S)-malate:NAD+ oxidoreductase (rxn00248), EC 1.1.1.37
   NAD + L-Malate <=> NADH + Oxaloacetate + H+  (cytosol)

2. Pyruvate:carbon-dioxide ligase (ADP-forming) (rxn00250), EC 6.4.1.1
   ATP + Pyruvate + H2CO3 <=> ADP + Phosphate + Oxaloacetate + H+  (cytosol)

3. (S)-Malate hydro-lyase (rxn00799), EC 4.2.1.2
   L-Malate <=> H2O + Fumarate  (cytosol)

4. Succinate:ubiquinone oxidoreductase (rxn06109), EC 1.3.5.1
   Succinate + Q <=> Fumarate + QH2  (cytosol)

5. 2-oxoglutarate:ferredoxin oxidoreductase (decarboxylating) (rxn14048), EC 1.2.7.3
   CoA + 2-Oxoglutarate + 2 Oxidizedferredoxin => CO2 + 2 H+ + Succinyl-CoA + 2 Reducedferredoxin  (cytosol)